Pathway: Fatty acid degradation - Phalacrocorax aristotelis (European shag)
KEGG pathway parx00071
Organism: Phalacrocorax aristotelis (European shag) (Eukaryotes > Animals > Birds > other Neoaves)
Genes are placed on KEGG's reference pathway by orthology. The organism may not use every step.
Only part of this genome's gene assignments is listed here.
Class: Metabolism > Lipid metabolism

beta-Oxidation (module M00087, complete in this genome):
(1) Palmitoyl-CoA => trans-Hexadec-2-enoyl-CoA. Palmitoyl-CoA + FAD <=> trans-Hexadec-2-enoyl-CoA + FADH2 (R01279, EC 1.3.3.6, 1.3.8.7, 1.3.8.8). Catalysed by acyl-CoA oxidase: ACOX3 (142056690), ACOX1 (142065426); acyl-CoA dehydrogenase: ACADM (142059033); long-chain-acyl-CoA dehydrogenase: ACADL (142057641).
(2) trans-Hexadec-2-enoyl-CoA <=> (S)-3-Hydroxyhexadecanoyl-CoA. (S)-3-Hydroxyhexadecanoyl-CoA <=> trans-Hexadec-2-enoyl-CoA + H2O (R04738, EC 4.2.1.17). Catalysed by enoyl-CoA hydratase: ECHS1 (142064572); enoyl-CoA hydratase / 3-hydroxyacyl-CoA dehydrogenase / 3,2-trans-enoyl-CoA isomerase: EHHADH (142060003); enoyl-CoA hydratase / long-chain 3-hydroxyacyl-CoA dehydrogenase: HADHA (142054178).
(3) (S)-3-Hydroxyhexadecanoyl-CoA <=> 3-Oxopalmitoyl-CoA. (S)-3-Hydroxyhexadecanoyl-CoA + NAD+ <=> 3-Oxopalmitoyl-CoA + NADH + H+ (R04737, EC 1.1.1.211, 1.1.1.35). Catalysed by 3-hydroxyacyl-CoA dehydrogenase: HADH (142056230); enoyl-CoA hydratase / 3-hydroxyacyl-CoA dehydrogenase / 3,2-trans-enoyl-CoA isomerase: EHHADH; enoyl-CoA hydratase / long-chain 3-hydroxyacyl-CoA dehydrogenase: HADHA.
(4) 3-Oxopalmitoyl-CoA <=> Tetradecanoyl-CoA + Acetyl-CoA. Tetradecanoyl-CoA + Acetyl-CoA <=> CoA + 3-Oxopalmitoyl-CoA (R03991, EC 2.3.1.16). Catalysed by acetyl-CoA acyltransferase 2: ACAA2 (142049638); acetyl-CoA acyltransferase: HADHB (142054179); acetyl-CoA acyltransferase 1: ACAA1 (142052347).
(5) Tetradecanoyl-CoA => trans-Tetradec-2-enoyl-CoA. Tetradecanoyl-CoA + FAD <=> trans-Tetradec-2-enoyl-CoA + FADH2 (R03990, EC 1.3.3.6, 1.3.8.7, 1.3.8.8). Catalysed by acyl-CoA oxidase: ACOX3, ACOX1; acyl-CoA dehydrogenase: ACADM; long-chain-acyl-CoA dehydrogenase: ACADL.
(6) trans-Tetradec-2-enoyl-CoA <=> (S)-3-Hydroxytetradecanoyl-CoA. (S)-3-Hydroxytetradecanoyl-CoA <=> trans-Tetradec-2-enoyl-CoA + H2O (R04740, EC 4.2.1.17). Catalysed by enoyl-CoA hydratase: ECHS1; enoyl-CoA hydratase / 3-hydroxyacyl-CoA dehydrogenase / 3,2-trans-enoyl-CoA isomerase: EHHADH; enoyl-CoA hydratase / long-chain 3-hydroxyacyl-CoA dehydrogenase: HADHA.
(7) (S)-3-Hydroxytetradecanoyl-CoA <=> 3-Oxotetradecanoyl-CoA. (S)-3-Hydroxytetradecanoyl-CoA + NAD+ <=> 3-Oxotetradecanoyl-CoA + NADH (R04739, EC 1.1.1.211, 1.1.1.35). Catalysed by 3-hydroxyacyl-CoA dehydrogenase: HADH; enoyl-CoA hydratase / 3-hydroxyacyl-CoA dehydrogenase / 3,2-trans-enoyl-CoA isomerase: EHHADH; enoyl-CoA hydratase / long-chain 3-hydroxyacyl-CoA dehydrogenase: HADHA.
(8) 3-Oxotetradecanoyl-CoA <=> Lauroyl-CoA + Acetyl-CoA. Lauroyl-CoA + Acetyl-CoA <=> CoA + 3-Oxotetradecanoyl-CoA (R03858, EC 2.3.1.16). Catalysed by acetyl-CoA acyltransferase 2: ACAA2; acetyl-CoA acyltransferase: HADHB; acetyl-CoA acyltransferase 1: ACAA1.
(9) Lauroyl-CoA => 2-trans-Dodecenoyl-CoA. Lauroyl-CoA + FAD <=> 2-trans-Dodecenoyl-CoA + FADH2 (R03857, EC 1.3.3.6, 1.3.8.7, 1.3.8.8). Catalysed by acyl-CoA oxidase: ACOX3, ACOX1; acyl-CoA dehydrogenase: ACADM; long-chain-acyl-CoA dehydrogenase: ACADL.
(10) 2-trans-Dodecenoyl-CoA <=> (S)-3-Hydroxydodecanoyl-CoA. (S)-3-Hydroxydodecanoyl-CoA <=> 2-trans-Dodecenoyl-CoA + H2O (R04170, EC 4.2.1.17). Catalysed by enoyl-CoA hydratase: ECHS1; enoyl-CoA hydratase / 3-hydroxyacyl-CoA dehydrogenase / 3,2-trans-enoyl-CoA isomerase: EHHADH; enoyl-CoA hydratase / long-chain 3-hydroxyacyl-CoA dehydrogenase: HADHA.
(11) (S)-3-Hydroxydodecanoyl-CoA <=> 3-Oxododecanoyl-CoA. (S)-3-Hydroxydodecanoyl-CoA + NAD+ <=> 3-Oxododecanoyl-CoA + NADH + H+ (R04741, EC 1.1.1.211, 1.1.1.35). Catalysed by 3-hydroxyacyl-CoA dehydrogenase: HADH; enoyl-CoA hydratase / 3-hydroxyacyl-CoA dehydrogenase / 3,2-trans-enoyl-CoA isomerase: EHHADH; enoyl-CoA hydratase / long-chain 3-hydroxyacyl-CoA dehydrogenase: HADHA.
(12) 3-Oxododecanoyl-CoA <=> Decanoyl-CoA + Acetyl-CoA. Decanoyl-CoA + Acetyl-CoA <=> CoA + 3-Oxododecanoyl-CoA (R04742, EC 2.3.1.16). Catalysed by acetyl-CoA acyltransferase 2: ACAA2; acetyl-CoA acyltransferase: HADHB; acetyl-CoA acyltransferase 1: ACAA1.
(13) Decanoyl-CoA => trans-Dec-2-enoyl-CoA. Decanoyl-CoA + FAD <=> trans-Dec-2-enoyl-CoA + FADH2 (R04754, EC 1.3.3.6, 1.3.8.7, 1.3.8.8). Catalysed by acyl-CoA oxidase: ACOX3, ACOX1; acyl-CoA dehydrogenase: ACADM; long-chain-acyl-CoA dehydrogenase: ACADL.
(14) trans-Dec-2-enoyl-CoA <=> (S)-Hydroxydecanoyl-CoA. (S)-Hydroxydecanoyl-CoA <=> trans-Dec-2-enoyl-CoA + H2O (R04744, EC 4.2.1.17). Catalysed by enoyl-CoA hydratase: ECHS1; enoyl-CoA hydratase / 3-hydroxyacyl-CoA dehydrogenase / 3,2-trans-enoyl-CoA isomerase: EHHADH; enoyl-CoA hydratase / long-chain 3-hydroxyacyl-CoA dehydrogenase: HADHA.
(15) (S)-Hydroxydecanoyl-CoA <=> 3-Oxodecanoyl-CoA. (S)-Hydroxydecanoyl-CoA + NAD+ <=> 3-Oxodecanoyl-CoA + NADH + H+ (R04743, EC 1.1.1.211, 1.1.1.35). Catalysed by 3-hydroxyacyl-CoA dehydrogenase: HADH; enoyl-CoA hydratase / 3-hydroxyacyl-CoA dehydrogenase / 3,2-trans-enoyl-CoA isomerase: EHHADH; enoyl-CoA hydratase / long-chain 3-hydroxyacyl-CoA dehydrogenase: HADHA.
(16) 3-Oxodecanoyl-CoA <=> Octanoyl-CoA + Acetyl-CoA. Octanoyl-CoA + Acetyl-CoA <=> CoA + 3-Oxodecanoyl-CoA (R03778, EC 2.3.1.16). Catalysed by acetyl-CoA acyltransferase 2: ACAA2; acetyl-CoA acyltransferase: HADHB; acetyl-CoA acyltransferase 1: ACAA1.
(17) Octanoyl-CoA => trans-Oct-2-enoyl-CoA. Octanoyl-CoA + FAD <=> trans-Oct-2-enoyl-CoA + FADH2 (R03777, EC 1.3.3.6, 1.3.8.7, 1.3.8.8). Catalysed by acyl-CoA oxidase: ACOX3, ACOX1; acyl-CoA dehydrogenase: ACADM; long-chain-acyl-CoA dehydrogenase: ACADL.
(18) trans-Oct-2-enoyl-CoA <=> (S)-3-Hydroxyoctanoyl-CoA. (S)-3-Hydroxyoctanoyl-CoA <=> trans-Oct-2-enoyl-CoA + H2O (R04746, EC 4.2.1.17). Catalysed by enoyl-CoA hydratase: ECHS1; enoyl-CoA hydratase / 3-hydroxyacyl-CoA dehydrogenase / 3,2-trans-enoyl-CoA isomerase: EHHADH; enoyl-CoA hydratase / long-chain 3-hydroxyacyl-CoA dehydrogenase: HADHA.
(19) (S)-3-Hydroxyoctanoyl-CoA <=> 3-Oxooctanoyl-CoA. (S)-3-Hydroxyoctanoyl-CoA + NAD+ <=> 3-Oxooctanoyl-CoA + NADH + H+ (R04745, EC 1.1.1.211, 1.1.1.35). Catalysed by 3-hydroxyacyl-CoA dehydrogenase: HADH; enoyl-CoA hydratase / 3-hydroxyacyl-CoA dehydrogenase / 3,2-trans-enoyl-CoA isomerase: EHHADH; enoyl-CoA hydratase / long-chain 3-hydroxyacyl-CoA dehydrogenase: HADHA.
(20) 3-Oxooctanoyl-CoA <=> Hexanoyl-CoA + Acetyl-CoA. Hexanoyl-CoA + Acetyl-CoA <=> CoA + 3-Oxooctanoyl-CoA (R04747, EC 2.3.1.16). Catalysed by acetyl-CoA acyltransferase 2: ACAA2; acetyl-CoA acyltransferase: HADHB; acetyl-CoA acyltransferase 1: ACAA1.
(21) Hexanoyl-CoA => trans-Hex-2-enoyl-CoA. Hexanoyl-CoA + FAD <=> trans-Hex-2-enoyl-CoA + FADH2 (R04751, EC 1.3.3.6, 1.3.8.1, 1.3.8.5, 1.3.8.7, 1.3.8.8). Catalysed by acyl-CoA oxidase: ACOX3, ACOX1; butyryl-CoA dehydrogenase: ACADS (142064926); acyl-CoA dehydrogenase: ACADM; long-chain-acyl-CoA dehydrogenase: ACADL; short-chain 2-methylacyl-CoA dehydrogenase: ACADSB (142063581).
(22) trans-Hex-2-enoyl-CoA <=> (S)-Hydroxyhexanoyl-CoA. (S)-Hydroxyhexanoyl-CoA <=> trans-Hex-2-enoyl-CoA + H2O (R04749, EC 4.2.1.17). Catalysed by enoyl-CoA hydratase: ECHS1; enoyl-CoA hydratase / 3-hydroxyacyl-CoA dehydrogenase / 3,2-trans-enoyl-CoA isomerase: EHHADH; enoyl-CoA hydratase / long-chain 3-hydroxyacyl-CoA dehydrogenase: HADHA.
(23) (S)-Hydroxyhexanoyl-CoA <=> 3-Oxohexanoyl-CoA. (S)-Hydroxyhexanoyl-CoA + NAD+ <=> 3-Oxohexanoyl-CoA + NADH + H+ (R04748, EC 1.1.1.211, 1.1.1.35). Catalysed by 3-hydroxyacyl-CoA dehydrogenase: HADH; enoyl-CoA hydratase / 3-hydroxyacyl-CoA dehydrogenase / 3,2-trans-enoyl-CoA isomerase: EHHADH; enoyl-CoA hydratase / long-chain 3-hydroxyacyl-CoA dehydrogenase: HADHA.
(24) 3-Oxohexanoyl-CoA <=> Butanoyl-CoA + Acetyl-CoA. Acetyl-CoA + Butanoyl-CoA <=> CoA + 3-Oxohexanoyl-CoA (R01177, EC 2.3.1.16, 2.3.1.9). Catalysed by acetyl-CoA C-acetyltransferase: ACAT1 (142052461), ACAT2 (142054869); acetyl-CoA acyltransferase 2: ACAA2; acetyl-CoA acyltransferase: HADHB; acetyl-CoA acyltransferase 1: ACAA1.
(25) Butanoyl-CoA => Crotonoyl-CoA. Butanoyl-CoA + FAD <=> FADH2 + Crotonoyl-CoA (R01175, EC 1.3.3.6, 1.3.8.1, 1.3.8.7). Catalysed by acyl-CoA oxidase: ACOX3, ACOX1; butyryl-CoA dehydrogenase: ACADS; acyl-CoA dehydrogenase: ACADM; short-chain 2-methylacyl-CoA dehydrogenase: ACADSB.
(26) Crotonoyl-CoA <=> (S)-3-Hydroxybutanoyl-CoA. (S)-3-Hydroxybutanoyl-CoA <=> Crotonoyl-CoA + H2O (R03026, EC 4.2.1.17). Catalysed by enoyl-CoA hydratase: ECHS1; enoyl-CoA hydratase / 3-hydroxyacyl-CoA dehydrogenase / 3,2-trans-enoyl-CoA isomerase: EHHADH; enoyl-CoA hydratase / long-chain 3-hydroxyacyl-CoA dehydrogenase: HADHA.
(27) (S)-3-Hydroxybutanoyl-CoA <=> Acetoacetyl-CoA. (S)-3-Hydroxybutanoyl-CoA + NAD+ <=> Acetoacetyl-CoA + NADH + H+ (R01975, EC 1.1.1.35). Catalysed by 3-hydroxyacyl-CoA dehydrogenase: HADH; enoyl-CoA hydratase / 3-hydroxyacyl-CoA dehydrogenase / 3,2-trans-enoyl-CoA isomerase: EHHADH.
(28) Acetoacetyl-CoA <=> Acetyl-CoA. 2 Acetyl-CoA <=> CoA + Acetoacetyl-CoA (R00238, EC 2.3.1.16, 2.3.1.9). Catalysed by acetyl-CoA C-acetyltransferase: ACAT1, ACAT2; acetyl-CoA acyltransferase 2: ACAA2; acetyl-CoA acyltransferase: HADHB; acetyl-CoA acyltransferase 1: ACAA1.

Further reactions:
  Hexadecanoic acid <=> Palmitoyl-CoA. ATP + Hexadecanoic acid + CoA <=> AMP + Palmitoyl-CoA + Diphosphate (R01280, EC 6.2.1.3). Catalysed by long-chain-fatty-acid---CoA ligase: ACSL1 (142056457), ACSL3 (142059920), ACSL6 (142061621), ACSL4 (142063444), ACSL5 (142063621); long-chain-fatty-acid---CoA ligase: ACSBG2 (142049707), ACSBG1 (142060207).
  L-Palmitoylcarnitine => Palmitoyl-CoA. Palmitoyl-CoA + L-Carnitine <=> CoA + L-Palmitoylcarnitine (R01923, EC 2.3.1.21). Catalysed by carnitine O-palmitoyltransferase 1, liver isoform: CPT1A (142057754); carnitine O-palmitoyltransferase 2: CPT2 (142059145); carnitine O-palmitoyltransferase 1, muscle isoform: CPT1B (142051978).
  Glutaryl-CoA => Crotonoyl-CoA. Glutaryl-CoA + FAD <=> FADH2 + Crotonoyl-CoA + CO2 (R02487, EC 1.3.8.6). Catalysed by glutaryl-CoA dehydrogenase: GCDH (142048854).
  cis,cis-3,6-Dodecadienoyl-CoA <=> trans,cis-Lauro-2,6-dienoyl-CoA (R04756, EC 5.3.3.8). Catalysed by enoyl-CoA hydratase / 3-hydroxyacyl-CoA dehydrogenase / 3,2-trans-enoyl-CoA isomerase: EHHADH.
  Primary alcohol <=> Aldehyde. Primary alcohol + NAD+ <=> Aldehyde + NADH + H+ (R00623, EC 1.1.1.1). Catalysed by S-(hydroxymethyl)glutathione dehydrogenase / alcohol dehydrogenase: 142056282.
  Aldehyde <=> Fatty acid. Aldehyde + NAD+ + H2O <=> Fatty acid + NADH + H+ (R00631, EC 1.2.1.3). Catalysed by aldehyde dehydrogenase (NAD+): ALDH2 (142064650), ALDH3A2 (142066062); aldehyde dehydrogenase family 9 member A1: ALDH9A1 (142058930); aldehyde dehydrogenase family 7 member A1: ALDH7A1 (142050769).
  Fatty acid => omega-Hydroxy fatty acid. Fatty acid + Oxygen + [Reduced NADPH---hemoprotein reductase] <=> omega-Hydroxy fatty acid + [Oxidized NADPH---hemoprotein reductase] + H2O (R01348, EC 1.14.14.80). Catalysed by long-chain fatty acid omega-monooxygenase: CYP2U1 (142056226).

Modules complete in this genome:
  beta-Oxidation, acyl-CoA synthesis (M00086)
  beta-Oxidation (M00087)
